Pathway: Butanoate metabolism - Saccharolobus shibatae
KEGG pathway sshi00650
Organism: Saccharolobus shibatae (Prokaryotes > Archaea > Thermoproteota > Saccharolobus)
Derived from the reference map by orthology, which does not show that the pathway is active here.
Class: Metabolism > Carbohydrate metabolism

[Reactions]
- Acetyl-CoA <=> Acetoacetyl-CoA. 2 Acetyl-CoA <=> CoA + Acetoacetyl-CoA (R00238, EC 2.3.1.9). Catalysed by acetyl-CoA C-acetyltransferase: J5U23_00602, J5U23_00802, J5U23_00869, J5U23_01218, J5U23_02218, J5U23_02219, J5U23_02268, J5U23_02857.
- Acetoacetyl-CoA + Acetyl-CoA => (S)-3-Hydroxy-3-methylglutaryl-CoA. (S)-3-Hydroxy-3-methylglutaryl-CoA + CoA <=> Acetyl-CoA + H2O + Acetoacetyl-CoA (R01978, EC 2.3.3.10). Catalysed by hydroxymethylglutaryl-CoA synthase: J5U23_02858.
- 4-Aminobutanoate <=> Succinate semialdehyde. 4-Aminobutanoate + 2-Oxoglutarate <=> Succinate semialdehyde + L-Glutamate (R01648, EC 2.6.1.19). Catalysed by 4-aminobutyrate aminotransferase: J5U23_00282.
- Succinate <=> Fumarate. Quinone + Succinate <=> Hydroquinone + Fumarate (R02164, EC 1.3.5.1). Catalysed by succinate dehydrogenase flavoprotein subunit: J5U23_01153; succinate dehydrogenase iron-sulfur subunit: J5U23_01154; succinate dehydrogenase cytochrome b subunit: J5U23_01155; succinate dehydrogenase subunit D: J5U23_01156.
- Pyruvate => (S)-2-Acetolactate. (S)-2-Acetolactate + CO2 <=> 2 Pyruvate (R00226, EC 2.2.1.6). Catalysed by acetolactate synthase I/II/III large subunit: J5U23_00283, J5U23_02022, J5U23_02822.
- (R)-Acetoin <=> (R,R)-Butane-2,3-diol. (R,R)-Butane-2,3-diol + NAD+ <=> (R)-Acetoin + NADH + H+ (R02946, EC 1.1.1.4). Catalysed by (R,R)-butanediol dehydrogenase / meso-butanediol dehydrogenase / diacetyl reductase: J5U23_00779.
- Diacetyl => (R)-Acetoin. (R)-Acetoin + NAD+ <=> Diacetyl + NADH + H+ (R02855, EC 1.1.1.303). Catalysed by (R,R)-butanediol dehydrogenase / meso-butanediol dehydrogenase / diacetyl reductase: J5U23_00779.
- Pyruvate => Acetyl-CoA. 2 Reduced ferredoxin + Acetyl-CoA + CO2 + 2 H+ <=> 2 Oxidized ferredoxin + Pyruvate + CoA (R01196, EC 1.2.7.1, 1.2.7.11). Catalysed by pyruvate ferredoxin oxidoreductase alpha subunit: J5U23_00743, J5U23_01947; pyruvate ferredoxin oxidoreductase beta subunit: J5U23_00744, J5U23_01946, J5U23_01992; pyruvate ferredoxin oxidoreductase delta subunit: J5U23_00742, J5U23_01948, J5U23_01994; pyruvate ferredoxin oxidoreductase gamma subunit: J5U23_00741, J5U23_01995; 2-oxoglutarate/2-oxoacid ferredoxin oxidoreductase subunit alpha: J5U23_00646; 2-oxoglutarate/2-oxoacid ferredoxin oxidoreductase subunit beta: J5U23_00645.
- Butanoyl-CoA => Crotonoyl-CoA. Butanoyl-CoA + FAD <=> FADH2 + Crotonoyl-CoA (R01175, EC 1.3.8.1). Catalysed by butyryl-CoA dehydrogenase: J5U23_00430.
- Crotonoyl-CoA <=> (S)-3-Hydroxybutanoyl-CoA. (S)-3-Hydroxybutanoyl-CoA <=> Crotonoyl-CoA + H2O (R03026, EC 4.2.1.17). Catalysed by enoyl-CoA hydratase: J5U23_00870.
- (R)-3-Hydroxybutanoyl-CoA <=> Crotonoyl-CoA. (R)-3-Hydroxybutanoyl-CoA <=> Crotonoyl-CoA + H2O (R03027, EC 4.2.1.55). Catalysed by 3-hydroxybutyryl-CoA dehydratase: J5U23_02330.
- Maleic acid <=> Fumarate (R01087, EC 5.2.1.1). Catalysed by maleate isomerase: J5U23_00569.
- Vinylacetyl-CoA <=> Crotonoyl-CoA (R03031, EC 5.3.3.3). Catalysed by 4-hydroxybutyryl-CoA dehydratase / vinylacetyl-CoA-Delta-isomerase: J5U23_00761, J5U23_01288.
- 2-Hydroxyglutarate <=> 2-Hydroxyglutaryl-CoA. Acetyl-CoA + 2-Hydroxyglutarate <=> Acetate + 2-Hydroxyglutaryl-CoA (R04000, EC 2.8.3.12). Catalysed by glutaconate CoA-transferase, subunit A: J5U23_02395; glutaconate CoA-transferase, subunit B: J5U23_02394.
- 4-Hydroxybutyryl-CoA <=> Crotonoyl-CoA. 4-Hydroxybutyryl-CoA <=> Crotonoyl-CoA + H2O (R10782, EC 4.2.1.120). Catalysed by 4-hydroxybutyryl-CoA dehydratase / vinylacetyl-CoA-Delta-isomerase: J5U23_00761, J5U23_01288.
- meso-2,3-Butanediol <=> (S)-Acetoin. meso-2,3-Butanediol + NAD+ <=> (S)-Acetoin + NADH + H+ (R10504, EC 1.1.1.-). Catalysed by (R,R)-butanediol dehydrogenase / meso-butanediol dehydrogenase / diacetyl reductase: J5U23_00779.

[Compounds on the reference map, across all species]
Pyruvate; Acetyl-CoA; L-Glutamate; 2-Oxoglutarate; Succinate; Succinyl-CoA; Fumarate; Methanol; Butanoyl-CoA; Acetoacetate; Acetone; Succinate semialdehyde; Butanoic acid; Acetoacetyl-CoA; 4-Aminobutanoate; (S)-3-Hydroxy-3-methylglutaryl-CoA; (R)-Malate; Diacetyl; (R)-Acetoin; Crotonoyl-CoA; 4-Hydroxybutanoic acid; (R)-3-Hydroxybutanoate; (S)-3-Hydroxybutanoyl-CoA; Maleic acid; Butanal; (S)-Acetoin; Propan-2-ol; Vinylacetyl-CoA; Glutaconyl-1-CoA; Butanoylphosphate; 2-Hydroxyglutarate; (R,R)-Butane-2,3-diol; (S,S)-Butane-2,3-diol; 2-Hydroxyglutaryl-CoA; (R)-3-Hydroxybutanoyl-CoA; (R)-3-((R)-3-Hydroxybutanoyloxy)butanoate; (S)-2-Acetolactate; 1-Butanol; Poly-beta-hydroxybutyrate; 3-Butynoate; 3-Butyn-1-al; 3-Butyn-1-ol; 4-Hydroxybutyryl-CoA; Methyl acetate; meso-2,3-Butanediol; Propane; Butane

[Related pathways]
- Glycolysis / Gluconeogenesis; Citrate cycle (TCA cycle); Alanine, aspartate and glutamate metabolism; Arginine and proline metabolism; Pyruvate metabolism; Vitamin B6 metabolism
